Organism: Utricularia gibba
Source: MapMan bin assignment (PLAZA 5.0)

Genes assigned to this bin (2):
- unitig_22.g6958
- unitig_52.g17214

MapMan bin: Vesicle trafficking > post-Golgi trafficking > target membrane fusion > membrane fusion complexes > Qb-type SNARE components > NPSN-group component
Identifier: 22.3.5.1.2.4
Parent bin: Vesicle trafficking > post-Golgi trafficking > target membrane fusion > membrane fusion complexes > Qb-type SNARE components
